Peptidoglycan biosynthesis - Gemella sp. oral taxon 928
KEGG pathway got00550
Organism: Gemella sp. oral taxon 928 (Prokaryotes > Bacteria > Bacilli > Gemella)
Genes are placed on KEGG's reference pathway by orthology. The organism may not use every step.
Class: Metabolism > Glycan biosynthesis and metabolism

Peptidoglycan is a macromolecule made of long aminosugar strands cross-linked by short peptides. It forms the cell wall in bacteria surrounding the cytoplasmic membrane. The glycan strands are typically comprised of repeating N-acetylglucosamine (GlcNAc) and N-acetylmuramic acid (MurNAc) disaccharides. Each MurNAc is linked to a peptide of three to five amino acid residues. Disaccharide subunits are first assembled on the cytoplasmic side of the bacterial membrane on a polyisoprenoid anchor (lipid I and II). Polymerization of disaccharide subunits by transglycosylases and cross-linking of glycan strands by transpeptidases occur on the other side of the membrane. Bacterial cell wall biosynthesis inhibitors form a major class of antibiotics.

## Reactions
  UDP-N-acetyl-alpha-D-glucosamine => UDP-N-acetyl-3-(1-carboxyvinyl)-D-glucosamine. Phosphoenolpyruvate + UDP-N-acetyl-alpha-D-glucosamine <=> UDP-N-acetyl-3-(1-carboxyvinyl)-D-glucosamine + Orthophosphate (R00660, EC 2.5.1.7). Catalysed by UDP-N-acetylglucosamine 1-carboxyvinyltransferase: AXE85_07990.
  UDP-N-acetyl-3-(1-carboxyvinyl)-D-glucosamine => UDP-N-acetylmuramate. UDP-N-acetylmuramate + NAD+ <=> UDP-N-acetyl-3-(1-carboxyvinyl)-D-glucosamine + NADH + H+ (R03191, EC 1.3.1.98). Catalysed by UDP-N-acetylmuramate dehydrogenase: murB (AXE85_03350).
  UDP-N-acetylmuramate => UDP-N-acetylmuramoyl-L-alanine. ATP + UDP-N-acetylmuramate + L-Alanine <=> ADP + Orthophosphate + UDP-N-acetylmuramoyl-L-alanine (R03193, EC 6.3.2.8). Catalysed by UDP-N-acetylmuramate--alanine ligase: AXE85_07890.
  UDP-N-acetylmuramoyl-L-alanine => UDP-N-acetylmuramoyl-L-alanyl-D-glutamate. ATP + UDP-N-acetylmuramoyl-L-alanine + D-Glutamate <=> ADP + Orthophosphate + UDP-N-acetylmuramoyl-L-alanyl-D-glutamate (R02783, EC 6.3.2.9). Catalysed by UDP-N-acetylmuramoylalanine--D-glutamate ligase: AXE85_03560.
  UDP-N-acetylmuramoyl-L-alanyl-D-glutamate => UDP-N-acetylmuramoyl-L-alanyl-gamma-D-glutamyl-L-lysine. ATP + UDP-N-acetylmuramoyl-L-alanyl-D-glutamate + L-Lysine <=> ADP + Orthophosphate + UDP-N-acetylmuramoyl-L-alanyl-gamma-D-glutamyl-L-lysine (R02786, EC 6.3.2.7). Catalysed by UDP-N-acetylmuramoyl-L-alanyl-D-glutamate-L-lysine ligase: AXE85_03625.
  UDP-N-acetylmuramoyl-L-alanyl-gamma-D-glutamyl-L-lysine + D-Alanyl-D-alanine => UDPMurNAc(oyl-L-Ala-D-gamma-Glu-L-Lys-D-Ala-D-Ala). ATP + UDP-N-acetylmuramoyl-L-alanyl-gamma-D-glutamyl-L-lysine + D-Alanyl-D-alanine <=> ADP + Orthophosphate + UDPMurNAc(oyl-L-Ala-D-gamma-Glu-L-Lys-D-Ala-D-Ala) (R04573, EC 6.3.2.10). Catalysed by UDP-N-acetylmuramoyl-tripeptide--D-alanyl-D-alanine ligase: AXE85_04235.
  UDPMurNAc(oyl-L-Ala-D-gamma-Glu-L-Lys-D-Ala-D-Ala) + di-trans,poly-cis-Undecaprenyl phosphate => MurAc(oyl-L-Ala-D-gamma-Glu-L-Lys-D-Ala-D-Ala)-diphospho-undecaprenol. UDPMurNAc(oyl-L-Ala-D-gamma-Glu-L-Lys-D-Ala-D-Ala) + di-trans,poly-cis-Undecaprenyl phosphate <=> UMP + MurAc(oyl-L-Ala-D-gamma-Glu-L-Lys-D-Ala-D-Ala)-diphospho-undecaprenol (R05629, EC 2.7.8.13). Catalysed by phospho-N-acetylmuramoyl-pentapeptide-transferase: AXE85_03555.
  MurAc(oyl-L-Ala-D-gamma-Glu-L-Lys-D-Ala-D-Ala)-diphospho-undecaprenol => Undecaprenyl-diphospho-N-acetylmuramoyl-(N-acetylglucosamine)-L-alanyl-gamma-D-glutamyl-L-lysyl-D-alanyl-D-alanine. MurAc(oyl-L-Ala-D-gamma-Glu-L-Lys-D-Ala-D-Ala)-diphospho-undecaprenol + UDP-N-acetyl-alpha-D-glucosamine <=> Undecaprenyl-diphospho-N-acetylmuramoyl-(N-acetylglucosamine)-L-alanyl-gamma-D-glutamyl-L-lysyl-D-alanyl-D-alanine + UDP (R05662, EC 2.4.1.227). Catalysed by UDP-N-acetylglucosamine--N-acetylmuramyl-(pentapeptide) pyrophosphoryl-undecaprenol N-acetylglucosamine transferase: AXE85_06280.
  Undecaprenyl-diphospho-N-acetylmuramoyl-(N-acetylglucosamine)-L-alanyl-gamma-D-glutamyl-L-lysyl-D-alanyl-D-alanine => Undecaprenyl-diphospho-N-acetylmuramoyl-(N-acetylglucosamine)-L-alanyl-D-isoglutaminyl-L-lysyl-D-alanyl-D-alanine. ATP + Undecaprenyl-diphospho-N-acetylmuramoyl-(N-acetylglucosamine)-L-alanyl-gamma-D-glutamyl-L-lysyl-D-alanyl-D-alanine + Ammonia <=> ADP + Orthophosphate + Undecaprenyl-diphospho-N-acetylmuramoyl-(N-acetylglucosamine)-L-alanyl-D-isoglutaminyl-L-lysyl-D-alanyl-D-alanine (R05030, EC 6.3.5.13). Catalysed by lipid II isoglutaminyl synthase (glutamine-hydrolysing): AXE85_04470; lipid II isoglutaminyl synthase (glutamine-hydrolysing): AXE85_04465.
  Undecaprenyl-diphospho-N-acetylmuramoyl-(N-acetylglucosamine)-L-alanyl-D-isoglutaminyl-L-lysyl-D-alanyl-D-alanine => Undecaprenyl-diphospho-N-acetylmuramoyl-(N-acetylglucosamine)-L-alanyl-D-isoglutaminyl-L-lysyl-(glycyl)-D-alanyl-D-alanine. Glycyl-tRNA(Gly) + Undecaprenyl-diphospho-N-acetylmuramoyl-(N-acetylglucosamine)-L-alanyl-D-isoglutaminyl-L-lysyl-D-alanyl-D-alanine <=> tRNA(Gly) + Undecaprenyl-diphospho-N-acetylmuramoyl-(N-acetylglucosamine)-L-alanyl-D-isoglutaminyl-L-lysyl-(glycyl)-D-alanyl-D-alanine (R08776, EC 2.3.2.16). Catalysed by peptidoglycan pentaglycine glycine transferase (the first glycine): AXE85_03825.
  UDP-N-acetylmuramoyl-L-alanyl-gamma-D-glutamyl-meso-2,6-diaminopimelate + D-Alanyl-D-alanine => UDP-N-acetylmuramoyl-L-alanyl-D-glutamyl-6-carboxy-L-lysyl-D-alanyl-D-alanine. ATP + UDP-N-acetylmuramoyl-L-alanyl-gamma-D-glutamyl-meso-2,6-diaminopimelate + D-Alanyl-D-alanine <=> ADP + Orthophosphate + UDP-N-acetylmuramoyl-L-alanyl-D-glutamyl-6-carboxy-L-lysyl-D-alanyl-D-alanine (R04617, EC 6.3.2.10). Catalysed by UDP-N-acetylmuramoyl-tripeptide--D-alanyl-D-alanine ligase: AXE85_04235.
  UDP-N-acetylmuramoyl-L-alanyl-D-glutamyl-6-carboxy-L-lysyl-D-alanyl-D-alanine + di-trans,poly-cis-Undecaprenyl phosphate => Undecaprenyl-diphospho-N-acetylmuramoyl-L-alanyl-D-glutamyl-meso-2,6-diaminopimeloyl-D-alanyl-D-alanine. UDP-N-acetylmuramoyl-L-alanyl-D-glutamyl-6-carboxy-L-lysyl-D-alanyl-D-alanine + di-trans,poly-cis-Undecaprenyl phosphate <=> UMP + Undecaprenyl-diphospho-N-acetylmuramoyl-L-alanyl-D-glutamyl-meso-2,6-diaminopimeloyl-D-alanyl-D-alanine (R05630, EC 2.7.8.13). Catalysed by phospho-N-acetylmuramoyl-pentapeptide-transferase: AXE85_03555.
  Undecaprenyl-diphospho-N-acetylmuramoyl-L-alanyl-D-glutamyl-meso-2,6-diaminopimeloyl-D-alanyl-D-alanine => Undecaprenyl-diphospho-N-acetylmuramoyl-(N-acetylglucosamine)-L-alanyl-D-glutamyl-meso-2,6-diaminopimeloyl-D-alanyl-D-alanine. Undecaprenyl-diphospho-N-acetylmuramoyl-L-alanyl-D-glutamyl-meso-2,6-diaminopimeloyl-D-alanyl-D-alanine + UDP-N-acetyl-alpha-D-glucosamine <=> Undecaprenyl-diphospho-N-acetylmuramoyl-(N-acetylglucosamine)-L-alanyl-D-glutamyl-meso-2,6-diaminopimeloyl-D-alanyl-D-alanine + UDP (R05032, EC 2.4.1.227). Catalysed by UDP-N-acetylglucosamine--N-acetylmuramyl-(pentapeptide) pyrophosphoryl-undecaprenol N-acetylglucosamine transferase: AXE85_06280.
  UDP-N-acetyl-3-(1-carboxyvinyl)-D-glucosamine => UDP-N-acetylmuramate. UDP-N-acetylmuramate + NADP+ <=> UDP-N-acetyl-3-(1-carboxyvinyl)-D-glucosamine + NADPH + H+ (R03192, EC 1.3.1.98). Catalysed by UDP-N-acetylmuramate dehydrogenase: murB.
  D-Alanine <=> D-Alanyl-D-alanine. ATP + 2 D-Alanine <=> ADP + Orthophosphate + D-Alanyl-D-alanine (R01150, EC 6.3.2.4). Catalysed by D-alanine-D-alanine ligase: ddl (AXE85_04240).
  trans,trans-Farnesyl diphosphate => di-trans,poly-cis-Undecaprenyl diphosphate. trans,trans-Farnesyl diphosphate + 8 Isopentenyl diphosphate <=> di-trans,poly-cis-Undecaprenyl diphosphate + 8 Diphosphate (R06447, EC 2.5.1.31). Catalysed by undecaprenyl diphosphate synthase: AXE85_07345.

## Other genes on the map
  AXE85_03135: penicillin-binding protein [K05366; EC 2.4.99.28, 3.4.16.4]
  AXE85_08010: penicillin-binding protein [K05366; EC 2.4.99.28, 3.4.16.4]
  AXE85_03295: cell division protein FtsW [K03588; EC 2.4.99.28]
  AXE85_07865: hypothetical protein [K07258; EC 3.4.16.4]
  AXE85_07790: D-alanyl-D-alanine carboxypeptidase [K07260; EC 3.4.17.14]
  AXE85_03550: penicillin-binding protein [K12552; EC 3.4.-.-]
  AXE85_01265: penicillin-binding protein [K03693]
